# RNA processing > pre-mRNA splicing > spliceosome-associated non-snRNP factor activities > splicing factor (NSR)

Organism: Cardamine hirsuta
Source: MapMan bin assignment (PLAZA 5.0)

Genes assigned to this bin (1):
- CARHR070440

Identifier: 16.2.6.6
Parent bin: RNA processing > pre-mRNA splicing > spliceosome-associated non-snRNP factor activities
